Organism: Ostreococcus lucimarinus
Source: MapMan bin assignment (Mercator4 X4, Ensembl Plants 39)

Genes assigned to this bin (1):
- PRPL24 (Plastid ribosomal protein L24 large ribosomal subunit)

MapMan bin: Protein biosynthesis > organelle translation machineries > plastidial ribosome > large subunit proteome > psRPL24 component
Identifier: 17.6.2.1.22
Parent bin: Protein biosynthesis > organelle translation machineries > plastidial ribosome > large subunit proteome
